Pathway: Mitophagy - animal - Lipotes vexillifer (Yangtze River dolphin)
KEGG pathway lve04137
Organism: Lipotes vexillifer (Yangtze River dolphin) (Eukaryotes > Animals > Mammals > Artiodactyla)
Derived from the reference map by orthology, which does not show that the pathway is active here.
Class: Cellular Processes > Transport and catabolism

Mitochondria act as the energy powerhouse of the cell, and are essential for eukaryotic cells to grow and function normally. However, deleterious byproducts of oxidative phosphorylation process called reactive oxidative species (ROS) lead to mitochondrial dysfunction. If the damage is too excessive to be repaired, such mitochondria are selectively recognized and targeted for degradation by a specific mode of autophagy, termed mitophagy. The loss of the mitochondrial membrane potential can induce mitophagy, involving the kinase PINK1 and the E3 ligase Parkin. PINK1 serves as the sensor for the mitochondrial depolarization and recruits Parkin, followed by ubiquitin-dependent recruitment of mitophagy receptors. There are also several PINK1/Parkin-independent mitophagy pathways, in which a group of LIR-containing receptors are required in response to different stimuli. Mitophagy contributes to the maintenance of a healthy mitochondrial network and the prevention of programmed cell death.

## Interactions and regulation (reference wiring, genes placed by orthology)
- Key: -> activation, -| inhibition, => induced expression, =| repressed expression, --- binding, -+- dissociation, ..> indirect effect, -/- lost interaction, ... state change.
- AMFR -> the complex of UBA52 group (UBA52, RPS27A, UBB, UBC, 103083100 [RP-L40e], 103076438 [RP-S27Ae], 103076597 [RP-S27Ae]) + MFN1 group (MFN1, MFN2, RHOT1, RHOT2, FKBP8, TOMM70) (ubiquitination)
- SMURF1/SMURF2 -> the complex of UBA52 group + MFN1 group (ubiquitination)
- TRAF2 -> the complex of UBA52 group + MFN1 group (ubiquitination)
- MARCHF5 -> the complex of UBA52 group + MFN1 group (ubiquitination)
- AMBRA1 -> PINK1; HUWE1
- PINK1 -> BCL2L1 (phosphorylation)
- BCL2L1 -| PGAM5
- PGAM5 -| FUNDC1 (dephosphorylation)
- FUNDC1 --- GABARAPL2 group (GABARAPL2, GABARAP, GABARAPL1, MAP1LC3B, MAP1LC3A, MAP1LC3C, 103081682 [GABARAP])
- HUWE1 -> the complex of UBA52 group + MFN1 group (ubiquitination)
- the complex of PINK1 + TOMM40/TOMM40L + TOMM70 + TOMM20 -> SIAH1; ARIH1; BECN1/BECN2
- the complex of PINK1 + TOMM40/TOMM40L + TOMM70 + TOMM20 -> PRKN (phosphorylation)
- ARIH1 -> the complex of UBA52 group + MFN1 group (ubiquitination)
- SIAH1 -> the complex of UBA52 group + MFN1 group (ubiquitination)
- PRKN -> the complex of UBA52 group + MFN1 group (ubiquitination)
- PRKN -| MFN2
- MFN2 --- OPA1
- MUL1 -> the complex of UBA52 group + MFN1 group (ubiquitination)
- TBK1 -> SQSTM1; CALCOCO2; OPTN (phosphorylation)
- CALCOCO2 --- GABARAPL2 group
- SQSTM1 --- GABARAPL2 group
- OPTN --- GABARAPL2 group
- USP8 -> PRKN
- USP15 -| MFN1 group
- MFN1 group --- TAX1BP1; SQSTM1; CALCOCO2; OPTN; NBR1
- TAX1BP1 --- GABARAPL2 group
- NBR1 --- GABARAPL2 group
- USP30 -| MFN1 group
- CSNK2A2/CSNK2A1/CSNK2B -| FUNDC1 (phosphorylation)
- SRC -| FUNDC1 (phosphorylation)
- ULK1 -> FUNDC1; BNIP3; BNIP3L (phosphorylation)
- BNIP3L --- GABARAPL2 group
- BNIP3 --- GABARAPL2 group
- EIF2AK3 phosphorylates EIF2S1
- EIF2S1 -> ATF4
- ATF4 => PRKN
- HRAS group (HRAS, KRAS, NRAS, MRAS, RRAS, RRAS2) -> HIF1A (indirect effect)
- HIF1A => BNIP3; BNIP3L
- MAPK10/MAPK8/MAPK9 -> JUN (phosphorylation)
- E2F1 => BNIP3
- RELA =| BNIP3
- BCL2L13 --- GABARAPL2 group
- FKBP8 --- GABARAPL2 group
- MUL1 --- GABARAPL2 group
- SAMM50 --- GABARAPL2 group
- PHB2 --- GABARAPL2 group
- NLRX1 --- GABARAPL2 group
- MTX1/MTX2/MTX3 --- GABARAPL2 group
- FOXO3 -> CITED2
- CITED2 =| BNIP3L
- TP53 => BNIP3L
- RABGEF1 -> RAB5A/RAB5B/RAB5C
- the complex of MON1B/MON1A + CCZ1 -> RAB7A/RAB7B
- PRKN -> MITF; TFEB; TFE3 (indirect effect)
- FIS1 -> TBC1D15/TBC1D17
- TBC1D15/TBC1D17 -> RAB7A/RAB7B

## Genes
- HRAS (103076043): GTPase HRas isoform X1 [K02833]
- 103083100: ubiquitin-60S ribosomal protein L40-like [K02927]
- UBA52 (103089371): ubiquitin-60S ribosomal protein L40 [K02927]
- 103076438: ubiquitin-40S ribosomal protein S27a-like [K02977]
- 103076597: ubiquitin-40S ribosomal protein S27a-like [K02977]
- RPS27A (103088763): ubiquitin-40S ribosomal protein S27a [K02977]
- CSNK2A2 (103075126): casein kinase II subunit alpha' [K03097; EC 2.7.11.1]
- CSNK2A1 (103085560): casein kinase II subunit alpha isoform X1 [K03097; EC 2.7.11.1]
- CSNK2B (103078565): casein kinase II subunit beta isoform X1 [K03115]
- TRAF2 (103088738): TNF receptor-associated factor 2 [K03173; EC 2.3.2.27]
- EIF2S1 (103070796): eukaryotic translation initiation factor 2 subunit 1 [K03237]
- ATF4 (103083306): cyclic AMP-dependent transcription factor ATF-4 [K04374]
- MAPK10 (103078792): mitogen-activated protein kinase 10 isoform X1 [K04440; EC 2.7.11.24]
- MAPK8 (103084630): mitogen-activated protein kinase 8 isoform X1 [K04440; EC 2.7.11.24]
- MAPK9 (103087676): mitogen-activated protein kinase 9 isoform X1 [K04440; EC 2.7.11.24]
- JUN (103071861): transcription factor AP-1 [K04448]
- TP53 (103089875): cellular tumor antigen p53 isoform X1 [K04451]
- SIAH1 (103089846): E3 ubiquitin-protein ligase SIAH1 isoform X1 [K04506; EC 2.3.2.27]
- PRKN (103072488): E3 ubiquitin-protein ligase parkin [K04556; EC 2.3.2.31]
- BCL2L1 (103080887): bcl-2-like protein 1 isoform X1 [K04570]
- SMURF1 (103069510): E3 ubiquitin-protein ligase SMURF1 [K04678; EC 2.3.2.26]
- SMURF2 (103080774): E3 ubiquitin-protein ligase SMURF2 [K04678; EC 2.3.2.26]
- RELA (103087304): transcription factor p65 isoform X1 [K04735]
- TBK1 (103081814): serine/threonine-protein kinase TBK1 isoform X1 [K05410; EC 2.7.11.10]
- PINK1 (103070110): serine/threonine-protein kinase PINK1, mitochondrial [K05688; EC 2.7.11.1]
- SRC (103072342): proto-oncogene tyrosine-protein kinase Src [K05704; EC 2.7.10.2]
- MFN2 (103081252): mitofusin-2 [K06030; EC 3.6.5.-]
- SAMM50 (103089083): outer membrane protein insertion porin family [K07277]
- KRAS (103077579): GTPase KRas [K07827]
- NRAS (103068734): GTPase NRas [K07828]
- RRAS (103070662): ras-related protein R-Ras [K07829]
- RRAS2 (103069562): ras-related protein R-Ras2 isoform X1 [K07830]
- MRAS (103087313): ras-related protein M-Ras isoform X1 [K07831]
- RHOT1 (103068422): mitochondrial Rho GTPase 1 [K07870; EC 3.6.5.-]
- RHOT2 (103080938): mitochondrial Rho GTPase 2 [K07871; EC 3.6.5.-]
- RAB5A (103075981): ras-related protein Rab-5A isoform X1 [K07887]
- RAB5B (103088513): ras-related protein Rab-5B isoform X1 [K07888]
- RAB5C (103080992): ras-related protein Rab-5C [K07889]
- RAB7A (103088406): ras-related protein Rab-7a [K07897; EC 3.6.5.2]
- RAB7B (103079192): ras-related protein Rab-7b [K07898]
- HIF1A (103073387): hypoxia-inducible factor 1-alpha isoform X1 [K08268]
- BECN1 (103074754): beclin-1 isoform X1 [K08334]
- BECN2 (103090594): beclin-2 [K08334]
- GABARAPL2 (103076028): gamma-aminobutyric acid receptor-associated protein-like 2 [K08341]
- GABARAP (103079501): gamma-aminobutyric acid receptor-associated protein [K08341]
- 103081682: gamma-aminobutyric acid receptor-associated protein-like 1-like [K08341]
- GABARAPL1 (103091447): gamma-aminobutyric acid receptor-associated protein-like 1 [K08341]
- UBC (103073829): polyubiquitin-C [K08770]
- UBB (103076303): polyubiquitin-C isoform X1 [K08770]
- EIF2AK3 (103068759): eukaryotic translation initiation factor 2-alpha kinase 3 isoform X1 [K08860; EC 2.7.11.1]
- TFE3 (103078248): transcription factor E3 isoform X1 [K09105]
- FOXO3 (103084467): forkhead box protein O3 [K09408]
- MITF (103074364): microphthalmia-associated transcription factor isoform X1 [K09455]
- FKBP8 (103088836): peptidyl-prolyl cis-trans isomerase FKBP8 [K09574; EC 5.2.1.8]
- MAP1LC3B (103088245): microtubule-associated proteins 1A/1B light chain 3B isoform X1 [K10435]
- MAP1LC3A (103089731): microtubule-associated proteins 1A/1B light chain 3A [K10435]
- MAP1LC3C (103090066): LOW QUALITY PROTEIN: microtubule-associated proteins 1A/1B light chain 3C-like [K10435]
- HUWE1 (103086224): E3 ubiquitin-protein ligase HUWE1 [K10592; EC 2.3.2.26]
- AMFR (103068455): E3 ubiquitin-protein ligase AMFR [K10636; EC 2.3.2.36]
- MARCHF5 (103074402): E3 ubiquitin-protein ligase MARCH5 [K10660; EC 2.3.2.27]
- TOMM40 (103081956): mitochondrial import receptor subunit TOM40 [K11518]
- TOMM40L (103085750): mitochondrial import receptor subunit TOM40 [K11518]
- USP8 (103083214): LOW QUALITY PROTEIN: ubiquitin carboxyl-terminal hydrolase 8 [K11839; EC 3.4.19.12]
- USP30 (103090966): ubiquitin carboxyl-terminal hydrolase 30 [K11851; EC 3.4.19.12]
- ARIH1 (103081521): E3 ubiquitin-protein ligase ARIH1 [K11968; EC 2.3.2.31]
- NLRX1 (103083216): NLR family member X1 [K12653]
- VCP (103080303): transitional endoplasmic reticulum ATPase [K13525]
- SQSTM1 (103086579): sequestosome-1 [K14381]
- BNIP3 (103090122): BCL2/adenovirus E1B 19 kDa protein-interacting protein 3-like [K15464]
- BNIP3L (103085018): BCL2/adenovirus E1B 19 kDa protein-interacting protein 3-like [K15465]
- BCL2L13 (103078246): Bcl-2-like protein 13 [K15485]
- TFEB (103070209): transcription factor EB isoform X1 [K15590]
- PGAM5 (103076104): serine/threonine-protein phosphatase PGAM5, mitochondrial isoform X1 [K15637; EC 3.1.3.16]
- MUL1 (103070924): mitochondrial ubiquitin ligase activator of NFKB 1 [K15688; EC 2.3.2.27]
- OPA1 (103080856): LOW QUALITY PROTEIN: dynamin-like 120 kDa protein, mitochondrial [K17079; EC 3.6.5.5]
- PHB2 (103086435): prohibitin 2 [K17081]
- E2F1 (103070408): transcription factor E2F1 [K17454]
- TOMM70 (103069535): mitochondrial import receptor subunit TOM70 [K17768]
- TOMM20 (103084866): mitochondrial import receptor subunit TOM20 [K17770]
- MTX1 (103068630): metaxin [K17776]
- MTX2 (103070531): metaxin [K17776]
- MTX3 (103083399): metaxin [K17776]
- ATG9A (103074447): autophagy-related protein 9A isoform X1 [K17907]
- ATG9B (103086988): LOW QUALITY PROTEIN: autophagy-related protein 9B [K17907]
- FIS1 (103090007): mitochondrial fission 1 protein [K17969]
- AMBRA1 (103084043): activating molecule in BECN1-regulated autophagy protein 1 isoform X1 [K17985]
- FUNDC1 (103075565): FUN14 domain-containing protein 1-like [K17986]
- NBR1 (103079180): next to BRCA1 gene 1 protein [K17987]
- TBC1D17 (103076121): TBC1 domain family member 17 [K19945]
- OPTN (103091224): optineurin [K19946]
- RABGEF1 (103088357): rab5 GDP/GTP exchange factor isoform X1 [K20131]
- TBC1D15 (103088238): TBC1 domain family member 15 isoform X1 [K20168]
- MON1B (103072891): vacuolar fusion protein MON1 homolog B [K20195]
- MON1A (103074738): vacuolar fusion protein MON1 homolog A isoform X1 [K20195]
- USP15 (103085317): ubiquitin carboxyl-terminal hydrolase 15 [K21343; EC 3.4.19.12]
- TAX1BP1 (103081358): tax1-binding protein 1 homolog isoform X1 [K21347]
- CALCOCO2 (103079798): calcium-binding and coiled-coil domain-containing protein 2 isoform X1 [K21348]
- MFN1 (103084748): mitofusin 1 [K21356; EC 3.6.5.-]
- ULK1 (103075192): serine/threonine-protein kinase ULK1 [K21357; EC 2.7.11.1]
- CITED2 (103072904): Cbp/p300-interacting transactivator 2 [K21361]
- CCZ1 (103072257): vacuolar fusion protein CCZ1 homolog [K27045]
